Protoheme biosynthesis in Hymenobacter rubripertinctus

Class: Porphyrin-containing compound metabolism. Proteins placed by automatic annotation (unreviewed entries).

Sub-pathway: protoheme from protoporphyrin-IX
Step 1 of 1: protoporphyrin ferrochelatase (EC 4.98.1.1); coproporphyrin ferrochelatase (EC 4.99.1.9). Genes: hemH (D0T11_21355, A0A418QI45)
  heme b + 2 H(+) = protoporphyrin IX + Fe(2+) [RHEA:22584]
  Fe-coproporphyrin III + 2 H(+) = coproporphyrin III + Fe(2+) [RHEA:49572]

Not placed at a step:
Member: coproporphyrinogen III oxidase (coproporphyrin-forming) (EC 1.3.3.15). Genes: hemG (D0T11_19405, A0A418QLS2)
  coproporphyrinogen III + 3 O2 = coproporphyrin III + 3 H2O2 [RHEA:43436]
